A KEGG organism pathway
Organism: Fusarium verticillioides (Eukaryotes > Fungi > Ascomycetes > Sordariomycetes)
Derived from the reference map by orthology, which does not show that the pathway is active here.

Interactions and regulation (reference wiring, genes placed by orthology):
* FVEG_01264 [TTK] activates FVEG_06718 [MAD1] by phosphorylation.
* FVEG_06718 [MAD1] dissociates from the complex of FVEG_09258 [MAD2] + FVEG_00536 [CDC20].
* The complex of FVEG_09258 [MAD2] + FVEG_00536 [CDC20] activates the complex of FVEG_09258 [MAD2] + FVEG_00536 [CDC20] + FVEG_06184 [BUB3].
* The complex of FVEG_09258 [MAD2] + FVEG_00536 [CDC20] + FVEG_06184 [BUB3] inhibits the complex of FVEG_04711 [APC1] group (FVEG_04711 [APC1], FVEG_01175 [APC2], FVEG_07032 [APC3], FVEG_07090 [APC4], FVEG_02486 [APC5], FVEG_04726 [APC6], FVEG_05207 [APC8], FVEG_11489 [APC10]) + FVEG_00536 [CDC20].
* The complex of FVEG_04711 [APC1] group + FVEG_00536 [CDC20] inhibits FVEG_07348 [CDH1] by ubiquitination.
* FVEG_00337 [HRAD1] binds FVEG_14775 [HRAD17].
* The complex of FVEG_08277 [SKP1]/FVEG_04172 [CUL1]/FVEG_09167 [RBX1] + FVEG_07073 [CDC4]/FVEG_12039 [CDC4] inhibits FVEG_01156 [CDC6] by ubiquitination.
* FVEG_01156 [CDC6] binds FVEG_01468 [ORC1] group (FVEG_01468 [ORC1], FVEG_04756 [ORC2], FVEG_01340 [ORC3], FVEG_06196 [ORC4], FVEG_11345 [ORC5], FVEG_09546 [ORC6]).
* FVEG_01468 [ORC1] group binds FVEG_05211 [MCM5] group (FVEG_05211 [MCM5], FVEG_08063 [MCM7], FVEG_00961 [MCM4], FVEG_09235 [MCM2], FVEG_07330 [MCM3], FVEG_09085 [MCM6]).
* The complex of FVEG_01482 [BUB1] + FVEG_06184 [BUB3] activates FVEG_00536 [CDC20] by phosphorylation.
* FVEG_06184 [BUB3] activates the complex of FVEG_09258 [MAD2] + FVEG_00536 [CDC20] + FVEG_06184 [BUB3].
* FVEG_08045 [CHEK2] inhibits FVEG_07837 [RFX1_2_3], FVEG_04962 [SSN6] and FVEG_09177 [TUP1].
* FVEG_02139 [CDC28]/FVEG_10813 [CDC28] acts indirectly on the complex of FVEG_07140 [PHO85] + FVEG_02138 [PCL1].
* FVEG_02139 [CDC28]/FVEG_10813 [CDC28] activates FVEG_01156 [CDC6] by phosphorylation.
* FVEG_01048 [MIH1] activates FVEG_02139 [CDC28]/FVEG_10813 [CDC28] by dephosphorylation.
* FVEG_03578 [CKS1] binds FVEG_02139 [CDC28]/FVEG_10813 [CDC28].
* FVEG_07021 [ESP1] inhibits the complex of FVEG_05233 [SMC3] + FVEG_07350 [SMC1] + FVEG_00966 [SCC1] + FVEG_08026 [STAG1_2].
* FVEG_01197 [BUB2] inhibits FVEG_06634 [TEM1].
* FVEG_09624 [PHO81] inhibits FVEG_07140 [PHO85].
* FVEG_09624 [PHO81] is linked to Orthophosphate (relation type not given).
* FVEG_04147 [CDC45] binds FVEG_05211 [MCM5] group.
* The complex of FVEG_03797 [DBF4] + FVEG_07187 [CDC7] activates FVEG_05211 [MCM5] group by phosphorylation.
* The complex of FVEG_08277 [SKP1]/FVEG_04172 [CUL1]/FVEG_09167 [RBX1] + FVEG_05551 [MET30] inhibits FVEG_02990 [SWE1] by ubiquitination.
* FVEG_02990 [SWE1] inhibits FVEG_02139 [CDC28]/FVEG_10813 [CDC28] by phosphorylation.
* FVEG_02139 [CDC28]/FVEG_10813 [CDC28] inhibits FVEG_04985 [SWI5] by phosphorylation.
* FVEG_04985 [SWI5] induces expression of FVEG_07140 [PHO85].
* The complex of FVEG_01961 [HSL1] + FVEG_11418 [PRMT5] inhibits FVEG_02990 [SWE1] by phosphorylation.
* The complex of FVEG_02032 [DBF2] + FVEG_00748 [MOB1] activates FVEG_01001 [CDC14] by phosphorylation.
* FVEG_01001 [CDC14] activates FVEG_07348 [CDH1] and FVEG_04985 [SWI5] by dephosphorylation.

Genes:
* FVEG_02139: CMGC/CDK/CDC2 protein kinase [K04563; EC 2.7.11.22]
* FVEG_10813: CMGC/CDK/CDC2 protein kinase [K04563; EC 2.7.11.22]
* FVEG_03115: hypothetical protein [K06647]
* FVEG_01156: cell division control protein 6 [K02213]
* FVEG_01468: origin recognition complex subunit 1 [K02603]
* FVEG_04756: origin recognition complex subunit 2 [K02604]
* FVEG_01340: origin recognition complex subunit 3 [K02605]
* FVEG_06196: origin recognition complex subunit 4 [K02606]
* FVEG_11345: origin recognition complex subunit 5 [K02607]
* FVEG_09546: hypothetical protein [K02608]
* FVEG_09235: minichromosome maintenance protein 2 [K02540; EC 5.6.2.3]
* FVEG_07330: minichromosome maintenance protein 3 [K02541; EC 5.6.2.3]
* FVEG_00961: minichromosome maintenance protein 4 (cell division control protein 54) [K02212; EC 5.6.2.3]
* FVEG_05211: minichromosome maintenance protein 5 (cell division control protein 46) [K02209; EC 5.6.2.3]
* FVEG_09085: minichromosome maintenance protein 6 [K02542; EC 5.6.2.3]
* FVEG_08063: minichromosome maintenance protein 7 (cell division control protein 47) [K02210; EC 5.6.2.3]
* FVEG_07187: CDC7 protein kinase [K02214; EC 2.7.11.1]
* FVEG_03797: hypothetical protein [K02309]
* FVEG_04147: cell division control protein 45 [K06628]
* FVEG_01965: MADS-box transcription factor, other eukaryote [K12412]
* FVEG_05063: CMGC/MAPK protein kinase [K04371; EC 2.7.11.24]
* FVEG_04711: anaphase-promoting complex subunit 1 [K03348]
* FVEG_01175: anaphase-promoting complex subunit 2 [K03349]
* FVEG_07032: anaphase-promoting complex subunit 3 [K03350]
* FVEG_07090: hypothetical protein [K03351]
* FVEG_02486: hypothetical protein [K03352]
* FVEG_04726: anaphase-promoting complex subunit 6 [K03353]
* FVEG_05207: anaphase-promoting complex subunit 8 [K03355]
* FVEG_11489: anaphase-promoting complex subunit 10 [K03357]
* FVEG_00536: cell division cycle 20, cofactor-APC complex [K03363]
* FVEG_08277: E3 ubiquitin ligase complex SCF subunit scon-3 [K03094]
* FVEG_04172: Cullin 1 [K03347]
* FVEG_09167: RING-box protein 1 [K03868; EC 2.3.2.32]
* FVEG_07556: F-box and leucine-rich repeat protein GRR1 [K03360]
* FVEG_07073: F-box and WD-40 domain-containing protein CDC4 [K03361]
* FVEG_12039: F-box and WD-40 domain-containing protein CDC4 [K03361]
* FVEG_02138: hypothetical protein [K06656]
* FVEG_07140: CMGC/CDK/CDK5 protein kinase [K06655; EC 2.7.11.22]
* FVEG_09624: ankyrin repeat protein nuc-2 [K06653]
* FVEG_08033: hypothetical protein [K06659]
* FVEG_01264: TTK protein kinase [K08866; EC 2.7.12.1]
* FVEG_06718: mitotic spindle assembly checkpoint protein MAD1 [K06679]
* FVEG_09258: mitotic spindle assembly checkpoint protein MAD2 [K02537]
* FVEG_01482: BUB protein kinase [K02178; EC 2.7.11.1]
* FVEG_06184: cell cycle arrest protein BUB3 [K02180]
* FVEG_12150: DASH complex subunit DAM1 [K02307]
* FVEG_09569: CAMK/CAMKL/CHK1 protein kinase [K02216; EC 2.7.11.1]
* FVEG_07021: hypothetical protein [K02365; EC 3.4.22.49]
* FVEG_01508: protein phosphatase PP2A regulatory subunit [K04354]
* FVEG_06432: serine/threonine-protein phosphatase PP2A catalytic subunit [K04382; EC 3.1.3.16]
* FVEG_07097: protein phosphatase 2 (formerly 2A), regulatory subunit [K03456]
* FVEG_01197: cell cycle arrest protein BUB2 [K02179]
* FVEG_06634: rab family, other [K06682]
* FVEG_02032: AGC/NDR/NDR-UNCLASSIFIED protein kinase [K06684; EC 2.7.11.-]
* FVEG_00748: maintenance-ploidy protein mob1 [K06685]
* FVEG_01001: cell division cycle 14 [K06639; EC 3.1.3.16, 3.1.3.48]
* FVEG_04985: regulatory protein SWI5 [K09202]
* FVEG_07348: cell division cycle 20-like protein 1, cofactor-APC complex [K03364]
* FVEG_01421: cyclin
* FVEG_01048: hypothetical protein [K02555; EC 3.1.3.48]
* FVEG_03578: cyclin-dependent kinase regulatory subunit [K02219]
* FVEG_02990: WEE/WEE-UNCLASSIFIED protein kinase [K03114; EC 2.7.11.1]
* FVEG_05551: F-box and WD-40 domain-containing protein MET30 [K10259]
* FVEG_02817: CMGC/DYRK/DYRK2 protein kinase [K18669; EC 2.7.12.1]
* FVEG_01961: CAMK/CAMKL/GIN4 protein kinase [K02515; EC 2.7.11.-]
* FVEG_11418: protein arginine N-methyltransferase 5 [K02516; EC 2.1.1.320]
* FVEG_00337: cell cycle checkpoint protein [K02830; EC 3.1.11.2]
* FVEG_14775: cell cycle checkpoint protein [K06662]
* FVEG_02655: hypothetical protein [K11272]
* FVEG_08045: CAMK/RAD53 protein kinase [K06641; EC 2.7.11.1]
* FVEG_07837: hypothetical protein [K09173]
* FVEG_04962: hypothetical protein [K06665]
* FVEG_09177: glucose repression regulatory protein TUP1 [K06666]
* FVEG_07350: structural maintenance-chromosome 1 [K06636]
* FVEG_05233: structural maintenance-chromosome 3 (chondroitin sulfate proteoglycan 6) [K06669]
* FVEG_00966: cohesin complex subunit SCC1 [K06670]
* FVEG_08026: cohesin complex subunit SA-1/2 [K06671]
* FVEG_06387: cohesin loading factor subunit SCC2 [K06672]
* FVEG_06091: structural maintenance-chromosome 2 [K06674]
* FVEG_11639: structural maintenance-chromosome 4 [K06675]
* FVEG_08052: condensin complex subunit 2 [K06676]
* FVEG_07186: condensin complex subunit 1 [K06677]
* FVEG_09186: condensin complex subunit 3 [K06678]

Name of this pathway: Cell cycle - yeast - Fusarium verticillioides
KEGG pathway fvr04111
Class: Cellular Processes > Cell growth and death

Mitotic cell cycle progression is accomplished through a reproducible sequence of events, DNA replication (S phase) and mitosis (M phase) separated temporally by gaps (G1 and G2 phases). G1, S, and G2 phases are collectively known as interphase. In yeast Cdc28 is the catalytic subunit of the cyclin-dependent kinase (CDK). At G1 phase Cdc28 associates with G1-cyclins Cln1 to Cln3, while B-type cyclins Clb1 to Clb6 regulate Cdc28 during S, G2, and M phases. Cln3/Cdc28 activity is required for cells to pass through 'start', the commitment point in G1. When Cln3/Cdc28 accumulates more than a certain threshold, SBF (Swi4/Swi6) and MBF (Mbp1/Swi6) are activated, promoting transcription of Cln1, Cln2, and other genes required for S-phase progression. Cln1 and Cln2 interacting with Cdc28 promote activation of B-type cyclin associated CDK, which drives DNA replication and entry into mitosis. Specifically, Cdc28 association with Clb2 and Clb1 promotes entry into mitosis. Cells suffering from DNA damage, spindle misorientation, or spindle assembly defect do not undergo the metaphase-anaphase transition for chromosome segregation and fail to exit from mitosis. The spindle assembly checkpoint activates Mad2, which in turn prevents chromosome segregation by inhibiting degradation of the securin Pds1. Moreover, Pds1 is phosphorylated and stabilized in response to DNA damage in a Chk1-dependent manner. The spindle checkpoint is also involved in the Cdc14 release from the nucleolus. Cdc14 dephosphorylates Swi5, Sic1, and Cdh1, leading to inhibition of Cdc28 and degradation of cyclin required for mitotic exit.
